# Multi-process regulation > Programmed Cell Death (PCD) system > PCD regulatory protein (NSL1)

Organism: Daucus carota
Source: MapMan bin assignment (PLAZA 5.0)

Genes assigned to this bin (2):
- DCAR_008012
- DCAR_028058

Identifier: 27.2.12
Parent bin: Multi-process regulation > Programmed Cell Death (PCD) system
